A KEGG organism pathway
Organism: Cellulomonas gilvus (Prokaryotes > Bacteria > Actinomycetota > Cellulomonas)
Genes are placed on KEGG's reference pathway by orthology. The organism may not use every step.
Only part of this genome's gene assignments is listed here.

## Reactions
* Succinate semialdehyde => Succinate. Succinate semialdehyde + NAD+ + H2O <=> Succinate + NADH + H+ (R00713, EC 1.2.1.16). Catalysed by succinate-semialdehyde dehydrogenase / glutarate-semialdehyde dehydrogenase: Celgi_0899, Celgi_2062.
* Succinate semialdehyde => Succinate. Succinate semialdehyde + NADP+ + H2O <=> Succinate + NADPH + H+ (R00714, EC 1.2.1.16, 1.2.1.79). Catalysed by succinate-semialdehyde dehydrogenase / glutarate-semialdehyde dehydrogenase: Celgi_0899, Celgi_2062.
* L-Glutamate <=> Ammonia + 2-Oxoglutarate. L-Glutamate + NAD+ + H2O <=> 2-Oxoglutarate + Ammonia + NADH + H+ (R00243, EC 1.4.1.3). Catalysed by glutamate dehydrogenase (NAD(P)+): Celgi_1051.
* L-Glutamate <=> Ammonia + 2-Oxoglutarate. L-Glutamate + NADP+ + H2O <=> 2-Oxoglutarate + Ammonia + NADPH + H+ (R00248, EC 1.4.1.13, 1.4.1.3, 1.4.1.4). Catalysed by glutamate dehydrogenase (NAD(P)+): Celgi_1051; glutamate dehydrogenase (NADP+): Celgi_2725; glutamate synthase (NADPH) large chain: Celgi_1817; glutamate synthase (NADPH) small chain: Celgi_1816, Celgi_2271.
* L-Glutamine + 2-Oxoglutarate => L-Glutamate. 2 L-Glutamate + NADP+ <=> L-Glutamine + 2-Oxoglutarate + NADPH + H+ (R00114, EC 1.4.1.13). Catalysed by glutamate synthase (NADPH) large chain: Celgi_1817; glutamate synthase (NADPH) small chain: Celgi_1816, Celgi_2271.
* L-Glutamate => L-Glutamine. ATP + L-Glutamate + Ammonia <=> ADP + Orthophosphate + L-Glutamine (R00253, EC 6.3.1.2). Catalysed by glutamine synthetase: Celgi_1383, Celgi_1388.
* L-Glutamine => Ammonia + L-Glutamate. L-Glutamine + H2O <=> L-Glutamate + Ammonia (R00256, EC 3.5.1.2, 6.3.5.5). Catalysed by carbamoyl-phosphate synthase large subunit: Celgi_1780, Celgi_2659; carbamoyl-phosphate synthase small subunit: Celgi_1781; phosphoribosylformylglycinamidine synthase subunit PurQ / glutaminase: Celgi_2745.
* L-Glutamine => Carbamoyl phosphate. 2 ATP + L-Glutamine + HCO3- + H2O <=> 2 ADP + Orthophosphate + L-Glutamate + Carbamoyl phosphate (R00575, EC 6.3.5.5). Catalysed by carbamoyl-phosphate synthase large subunit: Celgi_1780, Celgi_2659; carbamoyl-phosphate synthase small subunit: Celgi_1781.
* L-Glutamine => D-Glucosamine 6-phosphate. L-Glutamine + D-Fructose 6-phosphate <=> L-Glutamate + D-Glucosamine 6-phosphate (R00768, EC 2.6.1.16). Catalysed by glutamine---fructose-6-phosphate transaminase (isomerizing): Celgi_0862.
* L-Glutamine => 5-Phosphoribosylamine. 5-Phosphoribosylamine + Diphosphate + L-Glutamate <=> L-Glutamine + 5-Phospho-alpha-D-ribose 1-diphosphate + H2O (R01072, EC 2.4.2.14). Catalysed by amidophosphoribosyltransferase: Celgi_2717.
* (S)-1-Pyrroline-5-carboxylate <=> L-Glutamate. (S)-1-Pyrroline-5-carboxylate + NAD+ + 2 H2O <=> L-Glutamate + NADH + H+ (R00707, EC 1.2.1.88). Catalysed by RHH-type transcriptional regulator, proline utilization regulon repressor / proline dehydrogenase / delta 1-pyrroline-5-carboxylate dehydrogenase: Celgi_1500.
* (S)-1-Pyrroline-5-carboxylate <=> L-Glutamate. (S)-1-Pyrroline-5-carboxylate + NADP+ + 2 H2O <=> L-Glutamate + NADPH + H+ (R00708, EC 1.2.1.88). Catalysed by RHH-type transcriptional regulator, proline utilization regulon repressor / proline dehydrogenase / delta 1-pyrroline-5-carboxylate dehydrogenase: Celgi_1500.
* L-Alanine <=> Pyruvate. L-Alanine + 2-Oxoglutarate <=> Pyruvate + L-Glutamate (R00258, EC 2.6.1.2). Catalysed by alanine-synthesizing transaminase: Celgi_0427.
* Pyruvate => L-Alanine. L-Alanine + NAD+ + H2O <=> Pyruvate + Ammonia + NADH + H+ (R00396, EC 1.4.1.1). Catalysed by alanine dehydrogenase: Celgi_1857.
* L-Aspartate <=> Oxaloacetate. L-Aspartate + 2-Oxoglutarate <=> Oxaloacetate + L-Glutamate (R00355, EC 2.6.1.1). Catalysed by aspartate aminotransferase: Celgi_0786.
* L-Aspartate => Oxaloacetate. L-Aspartate + H2O + Oxygen <=> Oxaloacetate + Ammonia + Hydrogen peroxide (R00357, EC 1.4.3.16). Catalysed by L-aspartate oxidase: Celgi_0368.
* L-Aspartate => N6-(1,2-Dicarboxyethyl)-AMP. GTP + IMP + L-Aspartate <=> GDP + Orthophosphate + N6-(1,2-Dicarboxyethyl)-AMP (R01135, EC 6.3.4.4). Catalysed by adenylosuccinate synthase: Celgi_2754.
* N6-(1,2-Dicarboxyethyl)-AMP => Fumarate. N6-(1,2-Dicarboxyethyl)-AMP <=> Fumarate + AMP (R01083, EC 4.3.2.2). Catalysed by adenylosuccinate lyase: Celgi_3099.
* L-Aspartate => N-Carbamoyl-L-aspartate. Carbamoyl phosphate + L-Aspartate <=> Orthophosphate + N-Carbamoyl-L-aspartate (R01397, EC 2.1.3.2). Catalysed by aspartate carbamoyltransferase catalytic subunit: Celgi_1784.
* L-Aspartate => N-(L-Arginino)succinate. ATP + L-Citrulline + L-Aspartate <=> AMP + Diphosphate + N-(L-Arginino)succinate (R01954, EC 6.3.4.5). Catalysed by argininosuccinate synthase: Celgi_1948.
* N-(L-Arginino)succinate => Fumarate. N-(L-Arginino)succinate <=> Fumarate + L-Arginine (R01086, EC 4.3.2.1). Catalysed by argininosuccinate lyase: Celgi_1947.

This pathway is Alanine, aspartate and glutamate metabolism - Cellulomonas gilvus.
KEGG pathway cga00250
Class: Metabolism > Amino acid metabolism
